Folate biosynthesis in Thioalkalivibrio sulfidiphilus HL EbGr7 HL EbGR7
Subsystem of EMBL GEMs Thioalkalivibrio sulfidiphilus HL EbGr7 HL EbGR7, a genome-scale metabolic model of Thioalkalivibrio sulfidiphilus HL EbGr7 HL EbGR7. It holds 3 reactions and 1 gene.
The model file names no subsystems; reactions are grouped by the subsystem or pathway that their identifiers have in BiGG, VMH, KEGG or MetaCyc, so a group may be only a fragment of its pathway.

1. Dihydroneopterin aldolase (DHNPA_1)
   Dihydroneopterin -> Glycolaldehyde + 2 Amino 4 hydroxy 6 hydroxymethyl 7 8 dihydropteridine  (cytosol)

2. Dihydropteroate synthase (DHPS)
   4-Aminobenzoate + 2 Amino 4 hydroxy 6 hydroxymethyl 7 8 dihydropteridine -> Dihydropteroate + H2O  (cytosol)
   Genes: WP_012637554.1

3. PABB, EC 2.6.1.85
   Chorismate + Ammonium -> 4-amino-4-deoxychorismate + H2O  (cytosol)